# Photosynthesis > calvin cycle > ribulose-1,5-bisphosphat carboxylase/oxygenase (RuBisCo) activity > RuBisCo assembly > CPN60 chaperonin heterodimer > subunit alpha

Organism: Trifolium pratense
Source: MapMan bin assignment (PLAZA 5.0)

Genes assigned to this bin (2):
- TPR.G6168
- TPR.G20989

Identifier: 1.2.1.2.1.1
Parent bin: Photosynthesis > calvin cycle > ribulose-1,5-bisphosphat carboxylase/oxygenase (RuBisCo) activity > RuBisCo assembly > CPN60 chaperonin heterodimer
